A KEGG organism pathway
Organism: Rhodococcus qingshengii (Prokaryotes > Bacteria > Actinomycetota > Rhodococcus)
Projected from a reference pathway through KEGG orthologs, so not all of it need apply to this organism.

Interactions and regulation (reference wiring, genes placed by orthology):
C1M55_12405 [iscS] activates C1M55_06170 [TST] group (C1M55_06170 [TST], C1M55_10805 [TST], C1M55_24515 [TST], C1M55_17925 [TST], C1M55_19740 [TST]).
C1M55_12220 [moaD] binds C1M55_11195 [moeZR].
C1M55_12220 [moaD] activates C1M55_12200 [MOCS2B].
C1M55_12405 [iscS] activates C1M55_11195 [moeZR].

Genes:
C1M55_12405: cysteine desulfurase [K04487; EC 2.8.1.7]
C1M55_06170: sulfurtransferase [K01011; EC 2.8.1.1, 2.8.1.2]
C1M55_10805: sulfurtransferase [K01011; EC 2.8.1.1, 2.8.1.2]
C1M55_24515: sulfurtransferase [K01011; EC 2.8.1.1, 2.8.1.2]
C1M55_17925: sulfurtransferase [K01011; EC 2.8.1.1, 2.8.1.2]
C1M55_19740: sulfurtransferase [K01011; EC 2.8.1.1, 2.8.1.2]
C1M55_12410: tRNA 2-thiouridine(34) synthase MnmA [K00566; EC 2.8.1.13]
C1M55_12200: molybdenum cofactor biosynthesis protein MoaE [K03635; EC 2.8.1.12]
C1M55_12215: GTP 3',8-cyclase MoaA [K03639; EC 4.1.99.22]
C1M55_12220: MoaD/ThiS family protein [K03636]
C1M55_11195: adenylyltransferase/sulfurtransferase MoeZ [K21147; EC 2.7.7.80, 2.7.7.-, 2.8.1.11, 2.8.1.-]
C1M55_12205: bifunctional molybdenum cofactor biosynthesis protein MoaC/MoaB [K03637; EC 4.6.1.17]
thiS (C1M55_07505): thiamine biosynthesis protein ThiS [K03154]

The pathway described above: Sulfur relay system - Rhodococcus qingshengii
KEGG pathway rqi04122
Class: Genetic Information Processing > Folding, sorting and degradation
